GMP biosynthesis via salvage pathway in Pseudodesulfovibrio hydrargyri

Class: Purine metabolism. Proteins placed by automatic annotation (unreviewed entries).

Other members. Genes: gpt (BerOc1_00108, A0A1J5MYR6)
